A KEGG organism pathway
Organism: Alteromonas macleodii English Channel 673 (Prokaryotes > Bacteria > other Gammaproteobacteria > Alteromonas)
The steps and any description are KEGG's general ones. This genome's genes are matched to them by orthology.

Reactions:
  Trinitrotoluene => 4-Hydroxylamino-2,6-dinitrotoluene. Trinitrotoluene + 2 NADPH + 2 H+ <=> 4-Hydroxylamino-2,6-dinitrotoluene + 2 NADP+ + H2O (R08014, EC 1.-.-.-). Catalysed by N-ethylmaleimide reductase: AMEC673_05525, AMEC673_15205.
  Trinitrotoluene => 4-Hydroxylamino-2,6-dinitrotoluene. Trinitrotoluene + 2 NADH + 2 H+ <=> 4-Hydroxylamino-2,6-dinitrotoluene + 2 NAD+ + H2O (R08017, EC 1.-.-.-). Catalysed by N-ethylmaleimide reductase: AMEC673_05525, AMEC673_15205.
  Trinitrotoluene => 2-Hydroxylamino-4,6-dinitrotoluene. Trinitrotoluene + 2 NADH + 2 H+ <=> 2-Hydroxylamino-4,6-dinitrotoluene + 2 NAD+ + H2O (R08042, EC 1.-.-.-). Catalysed by N-ethylmaleimide reductase: AMEC673_05525, AMEC673_15205.

Name of this pathway: Nitrotoluene degradation - Alteromonas macleodii English Channel 673
KEGG pathway amg00633
Class: Metabolism > Xenobiotics biodegradation and metabolism
